Organism: Domibacillus iocasae. Proteins placed by automatic annotation (unreviewed entries).

Sub-pathway: L-seryl-tRNA(Sec) from L-serine and tRNA(Sec)
Step 1 of 1: serine--tRNA ligase (EC 6.1.1.11). Genes: serS (BA724_17440, A0A1E7DQV7)
  tRNA(Sec) + L-serine + ATP = L-seryl-tRNA(Sec) + AMP + diphosphate + H(+) [RHEA:42580]
  tRNA(Ser) + L-serine + ATP = L-seryl-tRNA(Ser) + AMP + diphosphate + H(+) [RHEA:12292]

Pathway: selenocysteinyl-tRNA(Sec) biosynthesis (aminoacyl-trna biosynthesis) in Domibacillus iocasae.
